pyruvate fermentation to (S)-lactate

Organism: Zea mays Tzi8
Source: MaizeGDB_E2P2_Tzi8 E2P2 pathway table (computationally predicted pathway/genome database)

Identifier: PWY-5481
Synonyms: pyruvic acid fermentation to L-lactic acid
Pathway class: Pyruvate Fermentation to Lactate
Evidence in the reference record: computational

Summary (from the reference record of this pathway):
Pyruvate, the final product of glycolysis, is often converted to lactate in the absence of oxygen. The reaction helps the organism alleviate excess of reducing power in the form of NADH. The enzyme catalyzing this reaction, lactate dehydrogenase, is found in most organisms, including both prokaryotes and eukaryotes. Although there is evidence for protein with similarity to lactate dehydrogenase in Arabidopsis, the biochemical activity and biological importance of this enzyme has not been characterized in this species. But, there is evidence that lactose dehydrogenase transcripts are up-regulated in other plant species, such as tomato, under anoxic conditions. An accompanying rise in lactate dehydrogenase activity occurs under these conditions [PMID 9426593]. pyruvate, the final product of glycolysis, is often converted to lactate in the absence of oxygen. The reaction helps the organism alleviate excess of reducing power in the form of NADH. The enzyme catalyzing this reaction, lactate dehydrogenase, is found in most organisms, including both prokaryotes and eukaryotes.

Reactions in order:
1. pyruvate + NADH + H+ <=> (S)-lactate + NAD+ (EC 1.1.1.27; L-LACTATE-DEHYDROGENASE-RXN)
   enzyme: L-lactate dehydrogenase, encoded by Zm00042ab239060, Zm00042ab239070

Genes (2): Zm00042ab239060, Zm00042ab239070
